Carbon fixation in photosynthetic organisms - Fuerstiella marisgermanici
KEGG pathway fmr00710
Organism: Fuerstiella marisgermanici (Prokaryotes > Bacteria > Planctomycetota > Fuerstiella)
Genes are placed on KEGG's reference pathway by orthology. The organism may not use every step.
Class: Metabolism > Energy metabolism

[Reductive pentose phosphate cycle (Calvin cycle) (module M00165, partly present)]
1) CO2 + D-Ribulose 1,5-bisphosphate => 3-Phospho-D-glycerate. Reaction R00024. No gene is listed for this step.
2) 3-Phospho-D-glycerate => 3-Phospho-D-glyceroyl phosphate. ATP + 3-Phospho-D-glycerate <=> ADP + 3-Phospho-D-glyceroyl phosphate (R01512, EC 2.7.2.3). Catalysed by phosphoglycerate kinase: pgk (Fuma_03819).
3) 3-Phospho-D-glyceroyl phosphate => D-Glyceraldehyde 3-phosphate. D-Glyceraldehyde 3-phosphate + Orthophosphate + NAD+ <=> 3-Phospho-D-glyceroyl phosphate + NADH + H+ (R01061, EC 1.2.1.12). Catalysed by glyceraldehyde 3-phosphate dehydrogenase (phosphorylating): gapA (Fuma_01230).
4) D-Glyceraldehyde 3-phosphate <=> Glycerone phosphate (R01015, EC 5.3.1.1). Catalysed by triosephosphate isomerase (TIM): pgk_tpi (Fuma_00187).
5) D-Glyceraldehyde 3-phosphate + Glycerone phosphate => D-Fructose 1,6-bisphosphate. D-Fructose 1,6-bisphosphate <=> Glycerone phosphate + D-Glyceraldehyde 3-phosphate (R01068, EC 4.1.2.13). Catalysed by fructose-bisphosphate aldolase, class II: fba (Fuma_06464); fructose-bisphosphate aldolase, class I: fbaB (Fuma_04579).
6) D-Fructose 1,6-bisphosphate => D-Fructose 6-phosphate. D-Fructose 1,6-bisphosphate + H2O <=> D-Fructose 6-phosphate + Orthophosphate (R00762, EC 3.1.3.11). Catalysed by fructose-1,6-bisphosphatase III: fbp (Fuma_00318).
7) D-Fructose 6-phosphate + D-Glyceraldehyde 3-phosphate => D-Erythrose 4-phosphate + D-Xylulose 5-phosphate. Reaction R01067. No gene is listed for this step.
8) D-Erythrose 4-phosphate + Glycerone phosphate => Sedoheptulose 1,7-bisphosphate. Sedoheptulose 1,7-bisphosphate <=> Glycerone phosphate + D-Erythrose 4-phosphate (R01829, EC 4.1.2.13). Catalysed by fructose-bisphosphate aldolase, class II: fba; fructose-bisphosphate aldolase, class I: fbaB.
9) From the product of step 7: D-Erythrose 4-phosphate + D-Fructose 6-phosphate => Sedoheptulose 7-phosphate + D-Glyceraldehyde 3-phosphate. Sedoheptulose 7-phosphate + D-Glyceraldehyde 3-phosphate <=> D-Erythrose 4-phosphate + D-Fructose 6-phosphate (R08575, EC 2.2.1.2). Catalysed by transaldolase: talA (Fuma_00507).
10) From the product of step 8: Sedoheptulose 1,7-bisphosphate => Sedoheptulose 7-phosphate. Reaction R01845. No gene is listed for this step.
11) Sedoheptulose 7-phosphate + D-Glyceraldehyde 3-phosphate => D-Ribose 5-phosphate + D-Xylulose 5-phosphate. Reaction R01641. No gene is listed for this step.
12) D-Ribose 5-phosphate <=> D-Ribulose 5-phosphate (R01056, EC 5.3.1.6). Catalysed by ribose 5-phosphate isomerase B: ywlF_2 (Fuma_02233), ywlF_1 (Fuma_01452).
13) From the product of step 11: D-Xylulose 5-phosphate => D-Ribulose 5-phosphate. D-Ribulose 5-phosphate <=> D-Xylulose 5-phosphate (R01529, EC 5.1.3.1). Catalysed by ribulose-phosphate 3-epimerase: rpe (Fuma_01231).
14) D-Ribulose 5-phosphate => D-Ribulose 1,5-bisphosphate. Reaction R01523. No gene is listed for this step.

[Further reactions]
- Oxaloacetate => (S)-Malate. (S)-Malate + NAD+ <=> Oxaloacetate + NADH + H+ (R00342, EC 1.1.1.37). Catalysed by malate dehydrogenase: mdh_1 (Fuma_01502).
- Pyruvate => Phosphoenolpyruvate. ATP + Pyruvate + Orthophosphate <=> AMP + Phosphoenolpyruvate + Diphosphate (R00206, EC 2.7.9.1). Catalysed by pyruvate, orthophosphate dikinase: ppdK (Fuma_02352).
- Oxaloacetate => Phosphoenolpyruvate. ATP + Oxaloacetate <=> ADP + Phosphoenolpyruvate + CO2 (R00341, EC 4.1.1.49). Catalysed by phosphoenolpyruvate carboxykinase (ATP): pckA (Fuma_03511).
